# Vancomycin resistance - Phototrophicus methaneseepsis
KEGG pathway pmet01502
Organism: Phototrophicus methaneseepsis (Prokaryotes > Bacteria > Chloroflexota > Phototrophicus)
Derived from the reference map by orthology, which does not show that the pathway is active here.
Class: Human Diseases > Drug resistance: antimicrobial

Genes
  G4Y79_07375: hypothetical protein [K01921; EC 6.3.2.4]
  G4Y79_13265: D-alanine--D-alanine ligase [K01921; EC 6.3.2.4]
  alr (G4Y79_19210): alanine racemase [K01798; EC 5.1.1.1, 6.3.2.10]
  G4Y79_13280: UDP-N-acetylmuramoyl-tripeptide--D-alanyl-D-alanine ligase [K01929; EC 6.3.2.10]
  G4Y79_19910: phospho-N-acetylmuramoyl-pentapeptide-transferase [K01000; EC 2.7.8.13]
  G4Y79_19895: UDP-N-acetylglucosamine--N-acetylmuramyl-(pentapeptide) pyrophosphoryl-undecaprenol N-acetylglucosamine transferase [K02563; EC 2.4.1.227]
